Organism: Aegilops tauschii
Source: MapMan bin assignment (PLAZA 5.0)

Genes assigned to this bin (1):
- AET3Gv20340700

MapMan bin: Vesicle trafficking > ER export trafficking > vesicle tethering > TRAPP-I tethering complex > component TRAPPC1/BET5
Identifier: 22.1.3.1.1
Parent bin: Vesicle trafficking > ER export trafficking > vesicle tethering > TRAPP-I tethering complex
